Pathway: Efferocytosis - Dryobates pubescens (Downy woodpecker)
KEGG pathway dpub04148
Organism: Dryobates pubescens (Downy woodpecker) (Eukaryotes > Animals > Birds > other Telluraves)
Genes are placed on KEGG's reference pathway by orthology. The organism may not use every step.
Class: Cellular Processes > Transport and catabolism

Interactions and regulation (reference wiring, genes placed by orthology)
CASP3 activates XKR8 group (XKR8, XKR7, XKR4, XKR6).
CASP3 inhibits ATP8A2 group (ATP8A2, ATP8A1, ATP11A, ATP11B, ATP11C).
XKR8 group binds BSG.
XKR8 group changes state to Phosphatidylserine.
Phosphatidylserine binds MFGE8, GAS6, PROS1, HAVCR2 and STAB1/STAB2.
MFGE8 binds ITGAV.
ITGAV binds ITGB3/ITGB5.
ITGB3/ITGB5 binds PTK2.
PTK2 phosphorylates BCAR1.
BCAR1 binds CRK/CRKL.
CRK/CRKL activates DOCK1 by binding.
DOCK1 activates RAC1.
RAC1 activates ABCA7/ABCA1.
GAS6 binds MERTK and TYRO3.
MERTK indirectly activates MAPK1.
MAPK1 indirectly induces expression of PTGS2 and ATP2A3/ATP2A2.
PTGS2 indirectly activates Prostaglandin E2.
Prostaglandin E2 activates PTGER2/PTGER4.
PTGER2/PTGER4 indirectly activates CREB1.
ATP2A3/ATP2A2 indirectly inhibits CAMK2D/CAMK2G/CAMK2A.
CAMK2D/CAMK2G/CAMK2A phosphorylates MAPK12 group (MAPK12, MAPK11, MAPK14, MAPK13).
MAPK12 group phosphorylates MAPKAPK2.
MAPKAPK2 changes state to ALOX5 (phosphorylation).
TYRO3 binds ELMO1.
ELMO1 binds DOCK1.
PROS1 binds MERTK and TYRO3.
HAVCR2 activates RAC1.
STAB1/STAB2 binds GULP1.
GULP1 activates RAC1.
ATP8A2 group binds CDC50A/104306854 [TMEM30].
ATP8A2 group changes state to Phosphatidylserine.
ATP binds P2RY2/P2RY6/P2RY12.
UTP binds P2RY2/P2RY6/P2RY12.
Sphingosine 1-phosphate binds S1PR1.
S1PR1 activates NFATC2/NFATC3.
NFATC2/NFATC3 induces expression of HIF1A.
THBS1 binds CD36.
CD36 indirectly activates MAP2K1/MAP2K2.
MAP2K1/MAP2K2 phosphorylates MAPK1.
ANO6 group (ANO6, ANO3, ANO4, ANO5, ANO9) changes state to Phosphatidylserine.
PECAM1 binds PECAM1.
PECAM1 activates PTPN6.
CX3CR1 indirectly induces expression of MERTK.
ADAM17 group (ADAM17, ADAM10, ADAM9, 104309151 [ADAM9]) inhibits MERTK.
LRP1 binds GULP1.
MEGF10/MEGF11 binds GULP1.
SCARF1 binds GULP1.
JAK2 phosphorylates MAPK1.
RAB5A binds TGFBRAP1 group (TGFBRAP1, VPS8, VPS11, VPS16, VPS18, VPS33A).
S-Adenosyl-L-methionine activates DNMT3A.
DNMT3A indirectly inhibits DUSP4 group (DUSP4, DUSP8, DUSP16, DUSP7, DUSP5).
DUSP4 group inhibits MAPK1.
NAD+ activates SIRT1.
SIRT1 activates PBX1.
PBX1 induces expression of IL10.
SLC66A1/SLC66A1L changes state to L-Arginine.
VPS11 group (VPS11, VPS16, VPS18, VPS33A, VPS39, VPS41) binds RAB7A/RAB7B.
LIPA/104297780 [LIPA]/104310245 [LIPA] activates NR1H3 and PPARD/PPARG.
NR1H3 induces expression of ABCA7/ABCA1.
PLA2G15 activates PPARD/PPARG.
PPARG binds RXRA.
PPARG induces expression of MERTK, GAS6, MFGE8 and CD36.

Genes
CASP3 (104309548): caspase-3 [K02187; EC 3.4.22.56]
CASP7 (104307123): caspase-7 [K04397; EC 3.4.22.60]
PANX1 (104305312): pannexin-1 [K03443]
P2RY2 (104302407): LOW QUALITY PROTEIN: P2Y purinoceptor 2 [K04269]
P2RY6 (104302416): P2Y purinoceptor 6 [K04272]
P2RY12 (104301943): P2Y purinoceptor 12-like [K04298]
S1PR1 (104304619): sphingosine 1-phosphate receptor 1 [K04288]
PLA2G6 (104302027): 85/88 kDa calcium-independent phospholipase A2 [K16343; EC 3.1.1.4]
ABCA7 (104300557): ATP-binding cassette sub-family A member 7 [K05641]
ABCA1 (104305773): ATP-binding cassette sub-family A member 1 [K05641]
GPR132 (104303227): probable G-protein coupled receptor 132 [K08426]
ADAM17 (104308101): disintegrin and metalloproteinase domain-containing protein 17 [K06059; EC 3.4.24.86]
ADAM10 (104309907): disintegrin and metalloproteinase domain-containing protein 10 [K06704; EC 3.4.24.81]
CX3CR1 (104304262): CX3C chemokine receptor 1 [K04192]
NFATC2 (104302693): nuclear factor of activated T-cells, cytoplasmic 2 [K17332]
NFATC3 (104299023): nuclear factor of activated T-cells, cytoplasmic 3 [K17333]
HIF1A (104303118): hypoxia-inducible factor 1-alpha [K08268]
JAK2 (104299636): tyrosine-protein kinase JAK2 [K04447; EC 2.7.10.2]
MAPK1 (104309647): mitogen-activated protein kinase 1 [K04371; EC 2.7.11.24]
PPARG (104301898): peroxisome proliferator-activated receptor gamma [K08530]
RXRA (104306479): retinoic acid receptor RXR-alpha isoform X1 [K08524]
MFGE8 (104303300): lactadherin [K17253]
GAS6 (104298655): growth arrest-specific protein 6 [K05464]
MERTK (104301681): tyrosine-protein kinase Mer [K05117; EC 2.7.10.1]
CD36 (104299822): platelet glycoprotein 4 [K06259]
THBS1 (104306853): LOW QUALITY PROTEIN: thrombospondin-1 [K16857]
MAP2K1 (104303271): dual specificity mitogen-activated protein kinase kinase 1 [K04368; EC 2.7.12.2]
MAP2K2 (104303243): dual specificity mitogen-activated protein kinase kinase 2 [K04369; EC 2.7.12.2]
PTGS2 (104309402): prostaglandin G/H synthase 2 isoform X1 [K11987; EC 1.14.99.1]
PTGER2 (104299380): prostaglandin E2 receptor EP2 subtype [K04259]
PTGER4 (104299679): prostaglandin E2 receptor EP4 subtype [K04261]
DNMT3A (104304363): DNA (cytosine-5)-methyltransferase 3A [K17398; EC 2.1.1.37]
CREB1 (104298923): cyclic AMP-responsive element-binding protein 1 isoform X1 [K05870]
ATP2A3 (104296771): LOW QUALITY PROTEIN: sarcoplasmic/endoplasmic reticulum calcium ATPase 3 [K05853; EC 7.2.2.10]
ATP2A2 (104308394): sarcoplasmic/endoplasmic reticulum calcium ATPase 2 isoform X1 [K05853; EC 7.2.2.10]
CAMK2D (104296204): calcium/calmodulin-dependent protein kinase type II subunit delta [K04515; EC 2.7.11.17]
CAMK2G (104297670): calcium/calmodulin-dependent protein kinase type II subunit gamma [K04515; EC 2.7.11.17]
CAMK2A (104310021): calcium/calmodulin-dependent protein kinase type II subunit alpha isoform X1 [K04515; EC 2.7.11.17]
MAPK12 (104297424): mitogen-activated protein kinase 12 [K04441; EC 2.7.11.24]
MAPK11 (104297425): mitogen-activated protein kinase 11 [K04441; EC 2.7.11.24]
MAPK14 (104302149): mitogen-activated protein kinase 14 isoform X1 [K04441; EC 2.7.11.24]
MAPK13 (104302150): mitogen-activated protein kinase 13 [K04441; EC 2.7.11.24]
MAPKAPK2 (104297262): MAP kinase-activated protein kinase 2 [K04443; EC 2.7.11.1]
ALOX5 (104297702): arachidonate 5-lipoxygenase isoform X1 [K00461; EC 1.13.11.34]
DUSP4 (104298653): dual specificity protein phosphatase 4 [K04459; EC 3.1.3.16, 3.1.3.48]
DUSP8 (104303185): dual specificity protein phosphatase 8 [K04459; EC 3.1.3.16, 3.1.3.48]
DUSP16 (104304512): dual specificity protein phosphatase 16 [K04459; EC 3.1.3.16, 3.1.3.48]
DUSP7 (104305441): dual specificity protein phosphatase 7 [K04459; EC 3.1.3.16, 3.1.3.48]
DUSP5 (104307187): dual specificity protein phosphatase 5 [K04459; EC 3.1.3.16, 3.1.3.48]
ANO6 (104299118): anoctamin-6 [K19500]
ANO3 (104300996): anoctamin-3 [K19498]
ANO4 (104298467): anoctamin-4 [K19499]
ANO5 (104301006): anoctamin-5 [K19480]
ANO9 (104297520): anoctamin-9 [K19503]
BSG (104300696): basigin [K06535]
XKR8 (104310104): XK-related protein 8 [K26813]
XKR7 (104301443): XK-related protein 7 [K26811]
XKR4 (104303490): XK-related protein 4 [K26811]
XKR6 (104306737): XK-related protein 6 [K26811]
ATP8A2 (104307739): phospholipid-transporting ATPase IB [K14802; EC 7.6.2.1]
ATP8A1 (104309406): phospholipid-transporting ATPase IA [K14802; EC 7.6.2.1]
ATP11A (104298648): probable phospholipid-transporting ATPase IH [K26934; EC 7.6.2.1]
ATP11B (104302985): probable phospholipid-transporting ATPase IF [K26934; EC 7.6.2.1]
ATP11C (104303647): phospholipid-transporting ATPase IG [K26934; EC 7.6.2.1]
CDC50A (104299090): cell cycle control protein 50A [K26935]
104306854: cell cycle control protein 50C-like [K26935]
PROS1 (104297477): vitamin K-dependent protein S [K03908]
ITGAV (104299256): LOW QUALITY PROTEIN: integrin alpha-V [K06487]
ITGB3 (104309227): integrin beta-3 [K06493]
ITGB5 (104303722): integrin beta-5 [K06588]
TYRO3 (104306588): tyrosine-protein kinase receptor TYRO3 [K05116; EC 2.7.10.1]
HAVCR2 (104303973): T-cell immunoglobulin and mucin domain-containing protein 4-like [K26936]
STAB1 (104300424): stabilin-1 [K19020]
STAB2 (104307313): stabilin-2 [K19013]
PTK2 (104300945): focal adhesion kinase 1 isoform X1 [K05725; EC 2.7.10.2]
BCAR1 (104299017): LOW QUALITY PROTEIN: breast cancer anti-estrogen resistance protein 1 [K05726]
CRK (104302823): adapter molecule crk [K04438]
CRKL (104309619): crk-like protein [K04438]
ELMO1 (104299974): engulfment and cell motility protein 1 [K12366]
DOCK1 (104306192): dedicator of cytokinesis protein 1 [K13708]
RAC1 (104299652): ras-related C3 botulinum toxin substrate 1 [K04392]
ADAM9 (104301275): LOW QUALITY PROTEIN: disintegrin and metalloproteinase domain-containing protein 9 [K06834; EC 3.4.24.-]
104309151: disintegrin and metalloproteinase domain-containing protein 9-like [K06834; EC 3.4.24.-]
LRP1 (104305519): LOW QUALITY PROTEIN: prolow-density lipoprotein receptor-related protein 1 [K04550]
MEGF10 (104300975): multiple epidermal growth factor-like domains protein 10 isoform X1 [K24068]
MEGF11 (104303273): multiple epidermal growth factor-like domains protein 11 [K24068]
SCARF1 (104302826): LOW QUALITY PROTEIN: scavenger receptor class F member 1 [K24318]
GULP1 (104309837): PTB domain-containing engulfment adapter protein 1 [K23285]
RAB17 (104300546): ras-related protein Rab-17 [K07909]
RAB5A (104303103): ras-related protein Rab-5A isoform X1 [K07887]
TGFBRAP1 (104310027): transforming growth factor-beta receptor-associated protein 1 [K20177]
VPS8 (104305528): LOW QUALITY PROTEIN: vacuolar protein sorting-associated protein 8 homolog [K20178]
VPS11 (104307271): vacuolar protein sorting-associated protein 11 homolog [K20179]
VPS16 (104308809): LOW QUALITY PROTEIN: vacuolar protein sorting-associated protein 16 homolog [K20180]
VPS18 (104309439): vacuolar protein sorting-associated protein 18 homolog [K20181]
VPS33A (104308406): vacuolar protein sorting-associated protein 33A [K20182]
RAB14 (104306494): ras-related protein Rab-14 [K07881]
VPS39 (104298866): vam6/Vps39-like protein [K20183]
VPS41 (104304066): vacuolar protein sorting-associated protein 41 homolog [K20184]
RAB7A (104308814): ras-related protein Rab-7a isoform X1 [K07897; EC 3.6.5.2]
RAB7B (104304770): ras-related protein Rab-7b [K07898]
SLC66A1 (104299339): lysosomal amino acid transporter 1 homolog [K23678]
SLC66A1L (104308792): putative uncharacterized protein C3orf55 homolog [K23678]
ARG2 (104297303): arginase-2, mitochondrial [K01476; EC 3.5.3.1]
ODC1 (104299653): ornithine decarboxylase [K01581; EC 4.1.1.17]
CH25H (104297730): cholesterol 25-hydroxylase [K10223; EC 1.14.99.38]
NR1H3 (104297430): oxysterols receptor LXR-alpha [K08536]
CPT1A (104299083): carnitine O-palmitoyltransferase 1, liver isoform-like [K08765; EC 2.3.1.21]
CPT1B (104302602): carnitine O-palmitoyltransferase 1, muscle isoform-like [K19523; EC 2.3.1.21]
104307848: cytochrome b-c1 complex subunit Rieske, mitochondrial [K00411; EC 7.1.1.8]
SIRT1 (104306206): NAD-dependent protein deacetylase sirtuin-1 [K11411; EC 2.3.1.286]
PBX1 (104301539): LOW QUALITY PROTEIN: pre-B-cell leukemia transcription factor 1 [K09355]
IL10 (104297263): interleukin-10 [K05443]
LIPA (104297731): lysosomal acid lipase/cholesteryl ester hydrolase [K01052; EC 3.1.1.13]
104297780: LOW QUALITY PROTEIN: lysosomal acid lipase/cholesteryl ester hydrolase-like [K01052; EC 3.1.1.13]
104310245: lipase member K-like [K01052; EC 3.1.1.13]
PLA2G15 (104299025): group XV phospholipase A2 [K06129; EC 3.1.1.5]
PPARD (104305340): peroxisome proliferator-activated receptor delta isoform X1 [K04504]
SLC2A1 (104306963): solute carrier family 2, facilitated glucose transporter member 1 [K07299]
SLC16A1 (104296303): monocarboxylate transporter 1 [K08179]
SGK1 (104306970): serine/threonine-protein kinase Sgk1 isoform X1 [K13302; EC 2.7.11.1]
CD47 (104297106): leukocyte surface antigen CD47 [K06266]
CD24 (104300973): signal transducer CD24 [K06469]
PECAM1 (104302196): platelet endothelial cell adhesion molecule [K06471]
PTPN6 (104299453): tyrosine-protein phosphatase non-receptor type 6 isoform X1 [K05697; EC 3.1.3.48]
104305936: tyrosine-protein phosphatase non-receptor type 11-like [K07293; EC 3.1.3.48]
PTPN11 (104308493): tyrosine-protein phosphatase non-receptor type 11 [K07293; EC 3.1.3.48]
